Catabolism of skeletal muscle in cachexia
Equus caballus pathway, WikiPathways WP5474
This pathway was inferred from Homo sapiens pathway WP5474.gpml (WP5474_r141039) with a 95.0% conversion rate.
Classified as: cancer; muscle cell; disease pathway; cell of skeletal muscle; cancer pathway; signaling pathway

Cancer related cachexia is a metabolic disease that is defined by an increased breakdown of muscle protein. Muscle breakdown in cachexia occurs mostly due to activation of either the ubiquitin proteasome system, or the autophagy lysosomal system. In this pathway an overview is presented of the different mechanisms that have been found to activate these two systems involved in muscle degradation.

Steps of the pathway (the order is not curated; it follows the arrows of the diagram):
1. IL1A binds IL1R1
2. IL1R1 stimulates CPX-3269:IKBKG:IKBKB:CHUK complex (PMID 35626710)
3. CPX-3269:IKBKG:IKBKB:CHUK complex inhibits NFKBIA (PMID 11003979)
4. NFKBIA inhibits REL:NFKB1:NFKB2:RELA:RELB:NF-kB complex complex (PMID 11003979)
5. TNF binds TNFRSF1A
6. TNFRSF1A stimulates CPX-3269:IKBKG:IKBKB:CHUK complex (PMID 11003979)
7. TNFRSF1A stimulates JAK1 (PMID 35841281)
8. JAK1 stimulates STAT3 (PMID PMC3423125)
9. STAT3 stimulates CPX-3269:IKBKG:IKBKB:CHUK complex (PMID 28264935)
10. TNFSF12 binds TNFRSF12A
11. TNFRSF12A stimulates CPX-3269:IKBKG:IKBKB:CHUK complex (PMID 24550918)
12. IL1B binds IL1R1
13. IGF1 binds IGF1R
14. IGF1R stimulates PI3K (PMID 23517348)
15. PI3K stimulates PDK1 (dashed line; PMID 23517348)
16. PDK1 stimulates AKT1 (PMID 23517348)
17. AKT1 inhibits FOXO3 (PMID 15109499)
18. AKT1 stimulates MTOR:RPTOR:MLST8:AKT1S1:CPX-503 complex (PMID 23517348)
19. MTOR:RPTOR:MLST8:AKT1S1:CPX-503 complex stimulates [Protein synthesis] (PMID 23517348)
20. MSTN binds ACVR2A
21. ACVR2A stimulates SMAD3 (PMID 24002653)
22. ACVR2A stimulates SMAD2 (PMID 17374508)
23. SMAD3 binds SMAD4 (dashed line; PMID 24002653)
24. SMAD3 inhibits AKT1 (PMID 24002653)
25. SMAD2 binds SMAD4 (dashed line; PMID 24002653)
26. IL6 binds IL6R
27. IL6R stimulates JAK1 (PMID PMC3423125)
28. FBXO32 -> FBXO32 (transcription/translation) (stimulated by CEBPB, SMAD4, FOXO3, STAT3; PMID 34950660, 18061509, 15109499, PMC3423125)
29. FBXO32 stimulates [Proteasome degradation] (PMID 11717410)
30. TRIM63 -> TRIM63 (transcription/translation) (stimulated by FOXO3, REL:NFKB1:NFKB2:RELA:RELB:NF-kB complex complex; PMID 30228872, 15479644)
31. TRIM63 stimulates [Proteasome degradation] (PMID 32933049)
32. MAP1LC3A -> MAP1LC3A (transcription/translation) (stimulated by CEBPB, FOXO3; PMID 34950660, 18054315)
33. MAP1LC3A stimulates [Autophagy lysosomal system]
34. MAPK11 modifies EP300 (PMID 34950660)
35. EP300 modifies CEBPB (PMID 34950660)
36. CEBPB stimulates [Autophagy lysosomal system] (PMID 34950660)

Gene products (40): IL6, NFKBIA, IL1A, STAT3, MTOR, MAP1LC3A, IGF1R, IGF1, RPTOR, AKT1, SMAD2, TNFRSF1A, JAK1, FOXO3, REL, NFKB1, NFKB2, IL1R1, RELA, ACVR2A, IL1B, SMAD3, MLST8, PDK1, TNFRSF12A, IKBKG, RELB, AKT1S1, EP300, IKBKB, TNFSF12, SMAD4, MSTN, IL6R, CHUK, TNF, FBXO32, TRIM63, CEBPB, MAPK11

Linked pathways: Proteasome degradation; Autophagy lysosomal system; Protein synthesis
Diagram labels: Legend; Stimulation; Inhibition; Binding or modification; Transcription-translation; Indirect stimulation; Indirect binding; Gene product; Complex; Complex identifier; Pathway
Notes on components:
- FBXO32: atrogin-1/MAFbx
References:
- Antonia RJ et al. (2022) STAT3 regulates inflammatory cytokine production downstream of TNFR1 by inducing expression of TNFAIP3/A20. J Cell Mol Med. PMID 35841281
- Gomes MD et al. (2001) Atrogin-1, a muscle-specific F-box protein highly expressed during muscle atrophy. Proc Natl Acad Sci U S A. PMID 11717410
- Mammucari C et al. (2007) FoxO3 controls autophagy in skeletal muscle in vivo. Cell Metab. PMID 18054315
- (2012) JAK/STAT3 pathway inhibition blocks skeletal muscle wasting downstream of IL-6 and in experimental cancer cachexia Am J Physiol Endocrinol Metab.. PMID PMC3423125
- Enwere EK et al. (2014) Role of the TWEAK-Fn14-cIAP1-NF-κB Signaling Axis in the Regulation of Myogenesis and Muscle Homeostasis. Front Immunol. PMID 24550918
- Li YP et al. (2000) NF-kappaB mediates the protein loss induced by TNF-alpha in differentiated skeletal muscle myotubes. Am J Physiol Regul Integr Comp Physiol. PMID 11003979
- Zhang G et al. (2021) Weight Loss in Cancer Patients Correlates With p38β MAPK Activation in Skeletal Muscle. Front Cell Dev Biol. PMID 34950660
- Goodman CA et al. (2013) Smad3 induces atrogin-1, inhibits mTOR and protein synthesis, and promotes muscle atrophy in vivo. Mol Endocrinol. PMID 24002653
- Schiaffino S et al. (2013) Mechanisms regulating skeletal muscle growth and atrophy. FEBS J. PMID 23517348
- Peris-Moreno D et al. (2020) MuRF1/TRIM63, Master Regulator of Muscle Mass. Int J Mol Sci. PMID 32933049
- Diep S et al. (2022) Interleukin-1 and Nuclear Factor Kappa B Signaling Promote Breast Cancer Progression and Treatment Resistance. Cells. PMID 35626710
- Ross S et al. (2008) How the Smads regulate transcription. Int J Biochem Cell Biol. PMID 18061509
- Ma JF et al. (2017) STAT3 promotes IFNγ/TNFα-induced muscle wasting in an NF-κB-dependent and IL-6-independent manner. EMBO Mol Med. PMID 28264935
- Cai D et al. (2004) IKKbeta/NF-kappaB activation causes severe muscle wasting in mice. Cell. PMID 15479644
- Stefanetti RJ et al. (2018) Recent advances in understanding the role of FOXO3. F1000Res. PMID 30228872
- Sandri M et al. (2004) Foxo transcription factors inducethe atrophy-related ubiquitin ligase atrogin-1 and cause skeletal muscle atrophy. Cell. PMID 15109499
- Joulia-Ekaza D et al. (2007) The myostatin gene: physiology and pharmacological relevance. Curr Opin Pharmacol. PMID 17374508